Cysteine Metabolism in Alteromonas stellipolaris LMG 21861
Subsystem of EMBL GEMs Alteromonas stellipolaris LMG 21861, a genome-scale metabolic model of Alteromonas stellipolaris LMG 21861. It holds 11 reactions and 23 genes.
The model file names no subsystems; reactions are grouped by the subsystem or pathway that their identifiers have in BiGG, VMH, KEGG or MetaCyc, so a group may be only a fragment of its pathway.

reaction | equation | compartment | EC | gene rule | PMID
AMPTASECG: Alanyl aminopeptidase (cys-gly) | Cys-Gly + H2O → L-Cysteine + Glycine | cytosol | 3.4.13.18 | WP_057790575.1 or WP_057791125.1 or WP_057791782.1 or WP_057795723.1 or pepA | -
CYSDSF: Cysteine desulfurase | L-Cysteine → L-Alanine + Sulfur | cytosol | - | WP_057790575.1 | -
SADT2: Sulfate adenyltransferase | ATP + GTP + H2O + Sulfate → Adenosine 5'-phosphosulfate + GDP + Phosphate + Diphosphate | cytosol | 2.7.7.4 | lepA or (cysD and cysN) | -
ADSK: Adenylyl-sulfate kinase | Adenosine 5'-phosphosulfate + ATP → ADP + H+ + 3'-Phosphoadenylyl sulfate | cytosol | 2.7.1.25 | WP_057792551.1 or cysC | -
PAPSR: Phosphoadenylyl-sulfate reductase (thioredoxin) | 3'-Phosphoadenylyl sulfate + Reduced thioredoxin → 2 H+ + Adenosine 3',5'-bisphosphate + Sulfite + Oxidized thioredoxin | cytosol | 1.8.4.8 | trxA or AVL56_RS16620 or (trxA and AVL56_RS16620) or (AVL56_RS16620 and trxA) | -
BPNT: 3',5'-bisphosphate nucleotidase | H2O + Adenosine 3',5'-bisphosphate → AMP + Phosphate | cytosol | 3.1.3.7 | cysQ | -
SULR: Sulfite reductase  NADPH2 | 5 H+ + 3 NADPH + Sulfite → 3 H2O + Hydrogen sulfide + 3 NADP+ | cytosol | 1.8.1.2 | cysI and AVL56_RS16630 | -
CYSS: Cysteine synthase | O-Acetyl-L-serine + Hydrogen sulfide → Acetate + L-Cysteine + H+ | cytosol | 2.5.1.65 | cysK | -
PAPSR2: Phosphoadenylyl-sulfate reductase (glutaredoxin) | Glutaredoxin (reduced) + 3'-Phosphoadenylyl sulfate → Glutaredoxin (oxidized) + 2 H+ + Adenosine 3',5'-bisphosphate + Sulfite | cytosol | 1.8.4.8 | AVL56_RS09495 or grxC or AVL56_RS16620 or (AVL56_RS09495 and AVL56_RS16620) or (grxC and AVL56_RS16620) or (AVL56_RS16620 and AVL56_RS15370) | -
SERAT: Serine O-acetyltransferase | Acetyl-CoA + L-Serine ⇌ O-Acetyl-L-serine + CoA | cytosol | 2.3.1.30 | cysE or AVL56_RS13920 or cysE or WP_057790586.1 | -
SLCYSS: O-acetyl-L-serine sulfhydrylase | O-Acetyl-L-serine + Thiosulfate → Acetate + S-Sulfo-L-cysteine | cytosol | 2.5.1.47 | fliI | -